Pyridoxine 5'-phosphate biosynthesis in Catharus fuscescens

Class: Cofactor biosynthesis. Proteins placed by automatic annotation (unreviewed entries).

Sub-pathway: pyridoxine 5'-phosphate from D-erythrose 4-phosphate
Step 3 of 5: phosphoserine transaminase (EC 2.6.1.52). Genes: Psat1 (CATFUS_R05618, A0A7L2CRV5)
  O-phospho-L-serine + 2-oxoglutarate = 3-phosphooxypyruvate + L-glutamate [RHEA:14329]
